DTTP biosynthesis in Brachypteracias leptosomus

Class: Pyrimidine metabolism. Proteins placed by automatic annotation (unreviewed entries).

Member: thymidylate synthase (EC 2.1.1.45). Genes: Tyms (BRALEP_R06680, A0A7L2VTR3)
  dUMP + (6R)-5,10-methylene-5,6,7,8-tetrahydrofolate = 7,8-dihydrofolate + dTMP [RHEA:12104]
